# Steroid degradation - Pseudomonas palleroniana
KEGG pathway ppae00984
Organism: Pseudomonas palleroniana (Prokaryotes > Bacteria > other Gammaproteobacteria > Pseudomonas)
Genes are placed on KEGG's reference pathway by orthology. The organism may not use every step.
Class: Metabolism > Xenobiotics biodegradation and metabolism

[Reactions]
  3-[(3aS,4S,5R,7aS)-5-Hydroxy-7a-methyl-1-oxooctahydro-1H-inden-4-yl]-3-oxopropanoyl-CoA => Acetyl-CoA + (3aS,4S,5R,7aS)-5-Hydroxy-7a-methyl-1-oxooctahydro-1H-indene-4-carboxyl-CoA. 3-[(3aS,4S,5R,7aS)-5-Hydroxy-7a-methyl-1-oxooctahydro-1H-inden-4-yl]-3-oxopropanoyl-CoA + CoA <=> (3aS,4S,5R,7aS)-5-Hydroxy-7a-methyl-1-oxooctahydro-1H-indene-4-carboxyl-CoA + Acetyl-CoA (R13479, EC 2.3.1.16). Catalysed by acetyl-CoA acyltransferase: LDL65_01775, fadA (LDL65_19085).
  9-Carboxy-6-methyl-3,7-dioxononanoyl-CoA => Acetyl-CoA + 7-Carboxy-4-methyl-5-oxoheptanoyl-CoA. 9-Carboxy-6-methyl-3,7-dioxononanoyl-CoA + CoA <=> 7-Carboxy-4-methyl-5-oxoheptanoyl-CoA + Acetyl-CoA (R13483, EC 2.3.1.16). Catalysed by acetyl-CoA acyltransferase: LDL65_01775, fadA.
  (25R)-3-Oxocholest-4-en-26-oyl-CoA <=> (25S)-3-Oxocholest-4-en-26-oyl-CoA (R13462, EC 5.1.99.4). Catalysed by alpha-methylacyl-CoA racemase: LDL65_28170.
  3,24-Dioxocholest-4-en-26-oyl-CoA => Propanoyl-CoA + 3-Oxochol-4-en-24-oyl-CoA. 3,24-Dioxocholest-4-en-26-oyl-CoA + CoA <=> 3-Oxochol-4-en-24-oyl-CoA + Propanoyl-CoA (R13467, EC 2.3.1.16). Catalysed by acetyl-CoA acyltransferase: LDL65_01775, fadA.
  3,22-Dioxochol-4-en-24-oyl-CoA => Acetyl-CoA + 3-Oxopregnene-20-carboxyl-CoA. 3,22-Dioxochol-4-en-24-oyl-CoA + CoA <=> 3-Oxopregnene-20-carboxyl-CoA + Acetyl-CoA (R13471, EC 2.3.1.16). Catalysed by acetyl-CoA acyltransferase: LDL65_01775, fadA.
